DTTP biosynthesis in Arcobacter nitrofigilis DSM 7299

Class: Pyrimidine metabolism. Proteins placed by automatic annotation (unreviewed entries).

Member: thymidylate synthase (EC 2.1.1.45). Genes: thyA (Arnit_2698, D5V6S6)
  dUMP + (6R)-5,10-methylene-5,6,7,8-tetrahydrofolate = 7,8-dihydrofolate + dTMP [RHEA:12104]
